AMP biosynthesis via de novo pathway in Methylobacterium terrae

Class: Purine metabolism. Proteins placed by automatic annotation (unreviewed entries).

Sub-pathway: AMP from IMP
Step 1 of 2: adenylosuccinate synthase (EC 6.3.4.4). Genes: purA (DK419_10285, A0A2U8WN71)
  IMP + L-aspartate + GTP = N(6)-(1,2-dicarboxyethyl)-AMP + GDP + phosphate + 2 H(+) [RHEA:15753]
Step 2 of 2: adenylosuccinate lyase (EC 4.3.2.2). Genes: DK419_10320 (A0A2U8WKN4)
  N(6)-(1,2-dicarboxyethyl)-AMP = fumarate + AMP [RHEA:16853]
  (2S)-2-[5-amino-1-(5-phospho-beta-D-ribosyl)imidazole-4-carboxamido]succinate = 5-amino-1-(5-phospho-beta-D-ribosyl)imidazole-4-carboxamide + fumarate [RHEA:23920]
